Thymidylate biosynthesis in Halothece sp. PCC 7418

Genome GCF_000317635.1 (Cyanobacteriota); 3 of 7 orthologous groups present.

- Dcd, dCTP deaminase (COG0717; EC 3.5.4.13): PCC7418_RS16710 (WP_015227369.1, 573 aa)
  dCTP + H2O + H(+) = dUTP + NH4(+)
- ThyX, Thymidylate synthase, FAD-dependent (COG1351; EC 2.1.1.148): PCC7418_RS16715 (WP_015227370.1, 431 aa)
  dUMP + (6R)-5,10-methylene-5,6,7,8-tetrahydrofolate + NADPH + H(+) = dTMP + (6S)-5,6,7,8-tetrahydrofolate + NADP(+)
- Tmk, Thymidylate kinase (COG0125; EC 2.7.4.9): PCC7418_RS11045 (WP_015226265.1, 210 aa)
  dTMP + ATP = dTDP + ADP
Not found in this genome: NrdD (COG1328), Dut (COG0756), Dut2 (COG4508), ThyA (COG0207)
